23S rRNA modification in Devriesea agamarum IMP2

Genome GCF_900070355.1 (Actinomycetota); 3 of 12 orthologous groups present.

- RlmL, 23S rRNA G2445 N2-methylase RlmL (COG0116; EC 2.1.1.173): BN1724_RS11580 (WP_058235487.1, 320 aa)
- RlmN, 23S rRNA A2503 and tRNA A37 adenine C2-methylase RlmN (COG0820; EC 2.1.1.192): BN1724_RS11815 (WP_084253031.1, 485 aa)
- RluA, 23S rRNA- or tRNA-specific pseudouridine synthase RluA (COG0564; EC 5.4.99.28;EC 5.4.99.29): BN1724_RS07265 (WP_084252855.1, 415 aa), BN1724_RS12195 (WP_058235581.1, 308 aa)
Not found in this genome: RlmE (COG0293), RlmF (COG3129), RlmH (COG1576), RlmJ (COG2961), RlmK (COG1092), RlmM (COG2933), RlhA (COG0826), MrnC (COG1939), YhaM (COG3481)
